Photosynthesis > photophosphorylation > photosystem I > assembly and maintenance > assembly factor (Y3IP1)
Petunia axillaris, MapMan bin assignment (PLAZA 5.0)

Identifier: 1.1.4.3.6
Parent bin: Photosynthesis > photophosphorylation > photosystem I > assembly and maintenance

Genes assigned to this bin (1):
- Peaxi162Scf00313g00048
